One subsystem of AGORA2 Eggerthella lenta 11C, a genome-scale metabolic model of Eggerthella lenta 11C, version 2.01: 10 reactions and 10 genes.

reaction | equation | compartment | EC | gene rule | PMID
DUTP Diphosphatase | dUTP + Water -> dUMP + proton + Diphosphate | cytosol | 3.6.1.-, 3.6.1.23, 3.6.1.9 | (Eggerthella_lenta_11C.CDS.341 or Eggerthella_lenta_11C.CDS.341_CDS) or (Eggerthella_lenta_11C.CDS.705_CDS or Eggerthella_lenta_11C.CDS.705) | -
5-Nucleotidase (dUMP) | dUMP + Water -> Deoxyuridine + hydrogenphosphate | cytosol | 3.1.3.5, 3.1.3.89 | Eggerthella_lenta_11C.CDS.2386_CDS or Eggerthella_lenta_11C.CDS.2386 | -
5-Nucleotidase (UMP) | Water + UMP -> hydrogenphosphate + Uridine | cytosol | 3.1.3.5 | Eggerthella_lenta_11C.CDS.2386 or Eggerthella_lenta_11C.CDS.2386_CDS | -
5-Nucleotidase (dCMP) | dCMP + Water -> Deoxycytidine + hydrogenphosphate | cytosol | 3.1.3.5, 3.1.3.89 | Eggerthella_lenta_11C.CDS.2386 or Eggerthella_lenta_11C.CDS.2386_CDS | -
Deoxycytidine Deaminase | Deoxycytidine + Water + proton -> Deoxyuridine + Ammonium | cytosol | 3.5.4.5 | Eggerthella_lenta_11C.CDS.987_CDS or Eggerthella_lenta_11C.CDS.987 | -
5-Nucleotidase (CMP) | CMP + Water -> Cytidine + hydrogenphosphate | cytosol | 3.1.3.5, 3.1.3.91 | Eggerthella_lenta_11C.CDS.2386 or Eggerthella_lenta_11C.CDS.2386_CDS | -
Cytidine Deaminase | Cytidine + Water + proton -> Ammonium + Uridine | cytosol | 3.5.4.5 | Eggerthella_lenta_11C.CDS.987 or Eggerthella_lenta_11C.CDS.987_CDS | -
5-Nucleotidase (dTMP) | dTMP + Water -> hydrogenphosphate + Thymidine | cytosol | 3.1.3.35, 3.1.3.5, 3.1.3.89 | Eggerthella_lenta_11C.CDS.2386_CDS or Eggerthella_lenta_11C.CDS.2386 | -
5, 6-Dihydrouracil:NAD+ Oxidoreductase | 5,6-dihydrouracil + Nicotinamide adenine dinucleotide -> proton + Nicotinamide adenine dinucleotide - reduced + uracil | cytosol | 1.3.1.1 | Eggerthella_lenta_11C.CDS.93_CDS or Eggerthella_lenta_11C.CDS.93 | -
5, 6-Dihydrothymine:NAD+ Oxidoreductase | proton + Nicotinamide adenine dinucleotide - reduced + Thymine -> 5,6-dihydrothymine + Nicotinamide adenine dinucleotide | cytosol | 1.3.1.1 | Eggerthella_lenta_11C.CDS.93 or Eggerthella_lenta_11C.CDS.93_CDS | -

Subsystem: Pyrimidine catabolism